# Propanoate metabolism - Methylovirgula sp. HY1
KEGG pathway mehy00640
Organism: Methylovirgula sp. HY1 (Prokaryotes > Bacteria > Alphaproteobacteria > Methylovirgula)
The steps and any description are KEGG's general ones. This genome's genes are matched to them by orthology.
Only part of this genome's gene assignments is listed here.
Class: Metabolism > Carbohydrate metabolism

Reactions:
- Propenoyl-CoA <=> 3-Hydroxypropionyl-CoA. 3-Hydroxypropionyl-CoA <=> Propenoyl-CoA + H2O (R03045, EC 4.2.1.17). Catalysed by enoyl-CoA hydratase: echA8 (MHY1_03234).
- 3-Oxopropanoate => Acetyl-CoA. 3-Oxopropanoate + CoA + NAD+ <=> Acetyl-CoA + CO2 + NADH + H+ (R00705, EC 1.2.1.18, 1.2.1.27). Catalysed by malonate-semialdehyde dehydrogenase (acetylating) / methylmalonate-semialdehyde dehydrogenase: bauC (MHY1_02265).
- 3-Oxopropanoate => Acetyl-CoA. 3-Oxopropanoate + CoA + NADP+ <=> Acetyl-CoA + CO2 + NADPH + H+ (R00706, EC 1.2.1.18). Catalysed by malonate-semialdehyde dehydrogenase (acetylating) / methylmalonate-semialdehyde dehydrogenase: bauC.
- Propanoyl-CoA => (S)-Methylmalonyl-CoA. ATP + Propanoyl-CoA + HCO3- <=> ADP + Orthophosphate + (S)-Methylmalonyl-CoA (R01859, EC 6.4.1.3). Catalysed by propionyl-CoA carboxylase alpha subunit: accA1 (MHY1_00600); propionyl-CoA carboxylase beta subunit: pccB (MHY1_00599).
- Oxaloacetate + Propanoyl-CoA <=> 2-Methylcitrate. 2-Methylcitrate + CoA <=> Propanoyl-CoA + Oxaloacetate + H2O (R00931, EC 2.3.3.5). Catalysed by 2-methylcitrate synthase: prpC (MHY1_02554).
- (2S,3R)-3-Hydroxybutane-1,2,3-tricarboxylate <=> Succinate. (2S,3R)-3-Hydroxybutane-1,2,3-tricarboxylate <=> Pyruvate + Succinate (R00409, EC 4.1.3.30). Catalysed by isocitrate/methylisocitrate lyase: icl1 (MHY1_02232); methylisocitrate lyase: prpB (MHY1_02553).
- Propanoyl-CoA <=> Propionyladenylate. Propionyladenylate + CoA <=> AMP + Propanoyl-CoA (R00926, EC 6.2.1.1, 6.2.1.17). Catalysed by acetyl-CoA synthetase: acsA_1 (MHY1_02118); propionyl-CoA synthetase: acsA_2 (MHY1_02552).
- Propionyladenylate <=> Propanoate. ATP + Propanoate <=> Diphosphate + Propionyladenylate (R01354, EC 6.2.1.1, 6.2.1.17). Catalysed by acetyl-CoA synthetase: acsA_1; propionyl-CoA synthetase: acsA_2.
- Propanoyl phosphate <=> Propanoyl-CoA. Propanoyl-CoA + Orthophosphate <=> Propanoyl phosphate + CoA (R00921, EC 2.3.1.8). Catalysed by phosphate acetyltransferase: pta (MHY1_00117).
- Enzyme N6-(dihydrolipoyl)lysine => Enzyme N6-(lipoyl)lysine. Enzyme N6-(dihydrolipoyl)lysine + NAD+ <=> Enzyme N6-(lipoyl)lysine + NADH + H+ (R07618, EC 1.8.1.4). Catalysed by dihydrolipoyl dehydrogenase: lpd_1 (MHY1_00662), lpd3 (MHY1_02738).
- Propanoate <=> Propanoyl phosphate. ATP + Propanoate <=> ADP + Propanoyl phosphate (R01353, EC 2.7.2.1). Catalysed by acetate kinase: ackA (MHY1_00116).
- Propenoyl-CoA => Propanoyl-CoA. Propanoyl-CoA + NADP+ <=> Propenoyl-CoA + NADPH + H+ (R00919, EC 1.3.1.-). Catalysed by acrylyl-CoA reductase (NADPH): acuI (MHY1_02556).
- 3-Oxopropanoate <=> beta-Alanine. L-Alanine + 3-Oxopropanoate <=> Pyruvate + beta-Alanine (R00907, EC 2.6.1.18). Catalysed by beta-alanine--pyruvate transaminase: bauA (MHY1_00019).
- Acetyl-CoA => Malonyl-CoA. ATP + Acetyl-CoA + HCO3- <=> ADP + Orthophosphate + Malonyl-CoA (R00742, EC 6.4.1.2). Catalysed by acetyl-CoA carboxylase, biotin carboxylase subunit: accC (MHY1_00774); acetyl-CoA carboxylase carboxyl transferase subunit beta: accD (MHY1_03028); acetyl-CoA carboxylase biotin carboxyl carrier protein: accB (MHY1_00773).
- Malonyl-CoA => Acetyl-CoA. Malonyl-CoA <=> Acetyl-CoA + CO2 (R00233, EC 4.1.1.9). Catalysed by malonyl-CoA decarboxylase: MHY1_00596.
- (S)-Methylmalonate semialdehyde => Propanoyl-CoA. (S)-Methylmalonate semialdehyde + CoA + NAD+ <=> Propanoyl-CoA + CO2 + NADH + H+ (R00935, EC 1.2.1.27). Catalysed by malonate-semialdehyde dehydrogenase (acetylating) / methylmalonate-semialdehyde dehydrogenase: bauC.
- Succinate <=> Succinyl-CoA. ATP + Succinate + CoA <=> ADP + Orthophosphate + Succinyl-CoA (R00405, EC 6.2.1.5). Catalysed by succinyl-CoA synthetase alpha subunit: sucD_1 (MHY1_01629), sucD_3 (MHY1_02734); succinyl-CoA synthetase beta subunit: sucC_1 (MHY1_01628), sucC_3 (MHY1_02733).

Modules complete in this genome:
- Methylcitrate cycle (M00982)
